Pathway: Fatty acid degradation - Salvia hispanica (chia)
KEGG pathway shis00071
Organism: Salvia hispanica (chia) (Eukaryotes > Plants > Eudicots > Mint family)
Projected from a reference pathway through KEGG orthologs, so not all of it need apply to this organism.
Class: Metabolism > Lipid metabolism

beta-Oxidation (module M00087, complete in this genome)
(1) Palmitoyl-CoA => trans-Hexadec-2-enoyl-CoA. Palmitoyl-CoA + FAD <=> trans-Hexadec-2-enoyl-CoA + FADH2 (R01279, EC 1.3.3.6, 1.3.8.7). Catalysed by acyl-CoA oxidase: 125194315, 125194316, 125196556, ACX4 (125222490); acyl-CoA dehydrogenase: IBR3 (125205597).
(2) trans-Hexadec-2-enoyl-CoA <=> (S)-3-Hydroxyhexadecanoyl-CoA. (S)-3-Hydroxyhexadecanoyl-CoA <=> trans-Hexadec-2-enoyl-CoA + H2O (R04738, EC 4.2.1.17). Catalysed by enoyl-CoA hydratase: ECHIA (125194356); enoyl-CoA hydratase/3-hydroxyacyl-CoA dehydrogenase: 125187853, 125192268, 125208198, MFP2 (125203706).
(3) (S)-3-Hydroxyhexadecanoyl-CoA <=> 3-Oxopalmitoyl-CoA. (S)-3-Hydroxyhexadecanoyl-CoA + NAD+ <=> 3-Oxopalmitoyl-CoA + NADH + H+ (R04737, EC 1.1.1.211, 1.1.1.35). Catalysed by enoyl-CoA hydratase/3-hydroxyacyl-CoA dehydrogenase: 125187853, 125192268, 125208198, MFP2.
(4) 3-Oxopalmitoyl-CoA <=> Tetradecanoyl-CoA + Acetyl-CoA. Tetradecanoyl-CoA + Acetyl-CoA <=> CoA + 3-Oxopalmitoyl-CoA (R03991, EC 2.3.1.16). Catalysed by acetyl-CoA acyltransferase 1: 125192223, 125207798, 125195696, 125211318.
(5) Tetradecanoyl-CoA => trans-Tetradec-2-enoyl-CoA. Tetradecanoyl-CoA + FAD <=> trans-Tetradec-2-enoyl-CoA + FADH2 (R03990, EC 1.3.3.6, 1.3.8.7). Catalysed by acyl-CoA oxidase: 125194315, 125194316, 125196556, ACX4; acyl-CoA dehydrogenase: IBR3.
(6) trans-Tetradec-2-enoyl-CoA <=> (S)-3-Hydroxytetradecanoyl-CoA. (S)-3-Hydroxytetradecanoyl-CoA <=> trans-Tetradec-2-enoyl-CoA + H2O (R04740, EC 4.2.1.17). Catalysed by enoyl-CoA hydratase: ECHIA; enoyl-CoA hydratase/3-hydroxyacyl-CoA dehydrogenase: 125187853, 125192268, 125208198, MFP2.
(7) (S)-3-Hydroxytetradecanoyl-CoA <=> 3-Oxotetradecanoyl-CoA. (S)-3-Hydroxytetradecanoyl-CoA + NAD+ <=> 3-Oxotetradecanoyl-CoA + NADH (R04739, EC 1.1.1.211, 1.1.1.35). Catalysed by enoyl-CoA hydratase/3-hydroxyacyl-CoA dehydrogenase: 125187853, 125192268, 125208198, MFP2.
(8) 3-Oxotetradecanoyl-CoA <=> Lauroyl-CoA + Acetyl-CoA. Lauroyl-CoA + Acetyl-CoA <=> CoA + 3-Oxotetradecanoyl-CoA (R03858, EC 2.3.1.16). Catalysed by acetyl-CoA acyltransferase 1: 125192223, 125207798, 125195696, 125211318.
(9) Lauroyl-CoA => 2-trans-Dodecenoyl-CoA. Lauroyl-CoA + FAD <=> 2-trans-Dodecenoyl-CoA + FADH2 (R03857, EC 1.3.3.6, 1.3.8.7). Catalysed by acyl-CoA oxidase: 125194315, 125194316, 125196556, ACX4; acyl-CoA dehydrogenase: IBR3.
(10) 2-trans-Dodecenoyl-CoA <=> (S)-3-Hydroxydodecanoyl-CoA. (S)-3-Hydroxydodecanoyl-CoA <=> 2-trans-Dodecenoyl-CoA + H2O (R04170, EC 4.2.1.17). Catalysed by enoyl-CoA hydratase: ECHIA; enoyl-CoA hydratase/3-hydroxyacyl-CoA dehydrogenase: 125187853, 125192268, 125208198, MFP2.
(11) (S)-3-Hydroxydodecanoyl-CoA <=> 3-Oxododecanoyl-CoA. (S)-3-Hydroxydodecanoyl-CoA + NAD+ <=> 3-Oxododecanoyl-CoA + NADH + H+ (R04741, EC 1.1.1.211, 1.1.1.35). Catalysed by enoyl-CoA hydratase/3-hydroxyacyl-CoA dehydrogenase: 125187853, 125192268, 125208198, MFP2.
(12) 3-Oxododecanoyl-CoA <=> Decanoyl-CoA + Acetyl-CoA. Decanoyl-CoA + Acetyl-CoA <=> CoA + 3-Oxododecanoyl-CoA (R04742, EC 2.3.1.16). Catalysed by acetyl-CoA acyltransferase 1: 125192223, 125207798, 125195696, 125211318.
(13) Decanoyl-CoA => trans-Dec-2-enoyl-CoA. Decanoyl-CoA + FAD <=> trans-Dec-2-enoyl-CoA + FADH2 (R04754, EC 1.3.3.6, 1.3.8.7). Catalysed by acyl-CoA oxidase: 125194315, 125194316, 125196556, ACX4; acyl-CoA dehydrogenase: IBR3.
(14) trans-Dec-2-enoyl-CoA <=> (S)-Hydroxydecanoyl-CoA. (S)-Hydroxydecanoyl-CoA <=> trans-Dec-2-enoyl-CoA + H2O (R04744, EC 4.2.1.17). Catalysed by enoyl-CoA hydratase: ECHIA; enoyl-CoA hydratase/3-hydroxyacyl-CoA dehydrogenase: 125187853, 125192268, 125208198, MFP2.
(15) (S)-Hydroxydecanoyl-CoA <=> 3-Oxodecanoyl-CoA. (S)-Hydroxydecanoyl-CoA + NAD+ <=> 3-Oxodecanoyl-CoA + NADH + H+ (R04743, EC 1.1.1.211, 1.1.1.35). Catalysed by enoyl-CoA hydratase/3-hydroxyacyl-CoA dehydrogenase: 125187853, 125192268, 125208198, MFP2.
(16) 3-Oxodecanoyl-CoA <=> Octanoyl-CoA + Acetyl-CoA. Octanoyl-CoA + Acetyl-CoA <=> CoA + 3-Oxodecanoyl-CoA (R03778, EC 2.3.1.16). Catalysed by acetyl-CoA acyltransferase 1: 125192223, 125207798, 125195696, 125211318.
(17) Octanoyl-CoA => trans-Oct-2-enoyl-CoA. Octanoyl-CoA + FAD <=> trans-Oct-2-enoyl-CoA + FADH2 (R03777, EC 1.3.3.6, 1.3.8.7). Catalysed by acyl-CoA oxidase: 125194315, 125194316, 125196556, ACX4; acyl-CoA dehydrogenase: IBR3.
(18) trans-Oct-2-enoyl-CoA <=> (S)-3-Hydroxyoctanoyl-CoA. (S)-3-Hydroxyoctanoyl-CoA <=> trans-Oct-2-enoyl-CoA + H2O (R04746, EC 4.2.1.17). Catalysed by enoyl-CoA hydratase: ECHIA; enoyl-CoA hydratase/3-hydroxyacyl-CoA dehydrogenase: 125187853, 125192268, 125208198, MFP2.
(19) (S)-3-Hydroxyoctanoyl-CoA <=> 3-Oxooctanoyl-CoA. (S)-3-Hydroxyoctanoyl-CoA + NAD+ <=> 3-Oxooctanoyl-CoA + NADH + H+ (R04745, EC 1.1.1.211, 1.1.1.35). Catalysed by enoyl-CoA hydratase/3-hydroxyacyl-CoA dehydrogenase: 125187853, 125192268, 125208198, MFP2.
(20) 3-Oxooctanoyl-CoA <=> Hexanoyl-CoA + Acetyl-CoA. Hexanoyl-CoA + Acetyl-CoA <=> CoA + 3-Oxooctanoyl-CoA (R04747, EC 2.3.1.16). Catalysed by acetyl-CoA acyltransferase 1: 125192223, 125207798, 125195696, 125211318.
(21) Hexanoyl-CoA => trans-Hex-2-enoyl-CoA. Hexanoyl-CoA + FAD <=> trans-Hex-2-enoyl-CoA + FADH2 (R04751, EC 1.3.3.6, 1.3.8.7). Catalysed by acyl-CoA oxidase: 125194315, 125194316, 125196556, ACX4; acyl-CoA dehydrogenase: IBR3.
(22) trans-Hex-2-enoyl-CoA <=> (S)-Hydroxyhexanoyl-CoA. (S)-Hydroxyhexanoyl-CoA <=> trans-Hex-2-enoyl-CoA + H2O (R04749, EC 4.2.1.17). Catalysed by enoyl-CoA hydratase: ECHIA; enoyl-CoA hydratase/3-hydroxyacyl-CoA dehydrogenase: 125187853, 125192268, 125208198, MFP2.
(23) (S)-Hydroxyhexanoyl-CoA <=> 3-Oxohexanoyl-CoA. (S)-Hydroxyhexanoyl-CoA + NAD+ <=> 3-Oxohexanoyl-CoA + NADH + H+ (R04748, EC 1.1.1.211, 1.1.1.35). Catalysed by enoyl-CoA hydratase/3-hydroxyacyl-CoA dehydrogenase: 125187853, 125192268, 125208198, MFP2.
(24) 3-Oxohexanoyl-CoA <=> Butanoyl-CoA + Acetyl-CoA. Acetyl-CoA + Butanoyl-CoA <=> CoA + 3-Oxohexanoyl-CoA (R01177, EC 2.3.1.16, 2.3.1.9). Catalysed by acetyl-CoA C-acetyltransferase: 125187879, 125196454, 125202763; acetyl-CoA acyltransferase 1: 125192223, 125207798, 125195696, 125211318.
(25) Butanoyl-CoA => Crotonoyl-CoA. Butanoyl-CoA + FAD <=> FADH2 + Crotonoyl-CoA (R01175, EC 1.3.3.6, 1.3.8.7). Catalysed by acyl-CoA oxidase: 125194315, 125194316, 125196556, ACX4; acyl-CoA dehydrogenase: IBR3.
(26) Crotonoyl-CoA <=> (S)-3-Hydroxybutanoyl-CoA. (S)-3-Hydroxybutanoyl-CoA <=> Crotonoyl-CoA + H2O (R03026, EC 4.2.1.17). Catalysed by enoyl-CoA hydratase: ECHIA; enoyl-CoA hydratase/3-hydroxyacyl-CoA dehydrogenase: 125187853, 125192268, 125208198, MFP2.
(27) (S)-3-Hydroxybutanoyl-CoA <=> Acetoacetyl-CoA. (S)-3-Hydroxybutanoyl-CoA + NAD+ <=> Acetoacetyl-CoA + NADH + H+ (R01975, EC 1.1.1.35). Catalysed by enoyl-CoA hydratase/3-hydroxyacyl-CoA dehydrogenase: 125187853, 125192268, 125208198, MFP2.
(28) Acetoacetyl-CoA <=> Acetyl-CoA. 2 Acetyl-CoA <=> CoA + Acetoacetyl-CoA (R00238, EC 2.3.1.16, 2.3.1.9). Catalysed by acetyl-CoA C-acetyltransferase: 125187879, 125196454, 125202763; acetyl-CoA acyltransferase 1: 125192223, 125207798, 125195696, 125211318.

Further reactions
Hexadecanoic acid <=> Palmitoyl-CoA. ATP + Hexadecanoic acid + CoA <=> AMP + Palmitoyl-CoA + Diphosphate (R01280, EC 6.2.1.3). Catalysed by long-chain-fatty-acid---CoA ligase: LACS2 (125188535), LACS1 (125216324), 125193078, 125207514, 125196167, 125196331, 125211764, 125200993, 125213009, 125222834, LACS8 (125214579), LACS9 (125223859).
cis,cis-3,6-Dodecadienoyl-CoA <=> trans,cis-Lauro-2,6-dienoyl-CoA (R04756, EC 5.3.3.8). Catalysed by Delta3-Delta2-enoyl-CoA isomerase: 125208388, 125200563, 125201014, 125201303, 125224140.
Primary alcohol <=> Aldehyde. Primary alcohol + NAD+ <=> Aldehyde + NADH + H+ (R00623, EC 1.1.1.1). Catalysed by alcohol dehydrogenase: 125188942, 125216349, 125216350, 125223071, 125223072; S-(hydroxymethyl)glutathione dehydrogenase / alcohol dehydrogenase: 125217545, 125217546, 125217547, 125197986, 125202459, 125222537, 125222746, 125223826; alcohol dehydrogenase class-P: ADH1 (125221745), 125222372.
Aldehyde <=> Fatty acid. Aldehyde + NAD+ + H2O <=> Fatty acid + NADH + H+ (R00631, EC 1.2.1.3). Catalysed by aldehyde dehydrogenase (NAD+): 125209037, ALDH3F1 (125209917), 125220705, 125221212, 125221214, 125221545, 125201933, 125214559, 125222771, 125223625, ALDH2B7 (125204058), 125204180; aldehyde dehydrogenase family 7 member A1: 125207407, 125208530.
Fatty acid => omega-Hydroxy fatty acid. Fatty acid + Oxygen + [Reduced NADPH---hemoprotein reductase] <=> omega-Hydroxy fatty acid + [Oxidized NADPH---hemoprotein reductase] + H2O (R01348, EC 1.14.14.80). Catalysed by long-chain fatty acid omega-monooxygenase: CYP86A1 (125213748).

Modules complete in this genome
beta-Oxidation, acyl-CoA synthesis (M00086)
beta-Oxidation (M00087)
